Regulon: Migut.K00828 targets
Species: Mimulus guttatus
Database: PlantRegMap
Method: promoter scan with the factor's binding motif, no further support

Genes with the motif in their promoter (818):
Migut.A00090, Migut.A00115, Migut.A00193, Migut.A00202, Migut.A00207, Migut.A00230, Migut.A00392, Migut.A00398, Migut.A00462, Migut.A00463, Migut.A00518, Migut.A00601, Migut.A00608, Migut.A00694, Migut.A00700, Migut.A00777, Migut.A00795, Migut.A00817, Migut.A00826, Migut.A00836, Migut.A00843, Migut.A00848, Migut.A00849, Migut.A00874, Migut.A00982,
Migut.A00985, Migut.A01006, Migut.A01041, Migut.A01105, Migut.A01176, Migut.B00161, Migut.B00187, Migut.B00204, Migut.B00234, Migut.B00354, Migut.B00386, Migut.B00416, Migut.B00506, Migut.B00529, Migut.B00535, Migut.B00543, Migut.B00549, Migut.B00550, Migut.B00586, Migut.B00597, Migut.B00620, Migut.B00624, Migut.B00744, Migut.B00746, Migut.B00760,
Migut.B00769, Migut.B00778, Migut.B00779, Migut.B00819, Migut.B00824, Migut.B00858, Migut.B00887, Migut.B00984, Migut.B01088, Migut.B01100, Migut.B01140, Migut.B01164, Migut.B01181, Migut.B01195, Migut.B01224, Migut.B01247, Migut.B01292, Migut.B01293, Migut.B01317, Migut.B01347, Migut.B01364, Migut.B01386, Migut.B01501, Migut.B01502, Migut.B01517,
Migut.B01518, Migut.B01556, Migut.B01576, Migut.B01669, Migut.B01672, Migut.B01685, Migut.B01721, Migut.B01749, Migut.B01847, Migut.B01873, Migut.B01881, Migut.C00144, Migut.C00146, Migut.C00211, Migut.C00212, Migut.C00223, Migut.C00344, Migut.C00347, Migut.C00379, Migut.C00402, Migut.C00469, Migut.C00513, Migut.C00535, Migut.C00563, Migut.C00573,
Migut.C00585, Migut.C00591, Migut.C00597, Migut.C00605, Migut.C00667, Migut.C00681, Migut.C00724, Migut.C00725, Migut.C00759, Migut.C00785, Migut.C00808, Migut.C00811, Migut.C00837, Migut.C00863, Migut.C00885, Migut.C00902, Migut.C00910, Migut.C00928, Migut.C00956, Migut.C01011, Migut.C01086, Migut.C01112, Migut.C01255, Migut.C01256, Migut.C01271,
Migut.C01280, Migut.C01288, Migut.C01303, Migut.C01326, Migut.D00050, Migut.D00147, Migut.D00251, Migut.D00273, Migut.D00302, Migut.D00364, Migut.D00449, Migut.D00474, Migut.D00510, Migut.D00520, Migut.D00532, Migut.D00544, Migut.D00668, Migut.D00679, Migut.D00763, Migut.D00792, Migut.D00890, Migut.D00964, Migut.D01078, Migut.D01102, Migut.D01119,
Migut.D01130, Migut.D01152, Migut.D01161, Migut.D01194, Migut.D01488, Migut.D01526, Migut.D01598, Migut.D01656, Migut.D01695, Migut.D01701, Migut.D01703, Migut.D01735, Migut.D01745, Migut.D01767, Migut.D01787, Migut.D01791, Migut.D01824, Migut.D01826, Migut.D01893, Migut.D01906, Migut.D01935, Migut.D01989, Migut.D02008, Migut.D02040, Migut.D02048,
Migut.D02174, Migut.D02196, Migut.D02271, Migut.D02423, Migut.D02466, Migut.D02477, Migut.D02543, Migut.D02561, Migut.E00067, Migut.E00090, Migut.E00191, Migut.E00192, Migut.E00233, Migut.E00328, Migut.E00331, Migut.E00360, Migut.E00467, Migut.E00531, Migut.E00558, Migut.E00570, Migut.E00592, Migut.E00637, Migut.E00652, Migut.E00657, Migut.E00663,
Migut.E00675, Migut.E00693, Migut.E00708, Migut.E00757, Migut.E00826, Migut.E00832, Migut.E00862, Migut.E00891, Migut.E00899, Migut.E00900, Migut.E00989, Migut.E00992, Migut.E01097, Migut.E01159, Migut.E01216, Migut.E01233, Migut.E01242, Migut.E01282, Migut.E01285, Migut.E01301, Migut.E01320, Migut.E01327, Migut.E01341, Migut.E01407, Migut.E01408,
Migut.E01420, Migut.E01421, Migut.E01462, Migut.E01468, Migut.E01491, Migut.E01539, Migut.E01639, Migut.E01719, Migut.E01746, Migut.E01772, Migut.E01773, Migut.F00074, Migut.F00168, Migut.F00192, Migut.F00273, Migut.F00424, Migut.F00461, Migut.F00482, Migut.F00495, Migut.F00498, Migut.F00540, Migut.F00552, Migut.F00553, Migut.F00560, Migut.F00655,
Migut.F00656, Migut.F00703, Migut.F00767, Migut.F00806, Migut.F00832, Migut.F00845, Migut.F00849, Migut.F00878, Migut.F00908, Migut.F00909, Migut.F00934, Migut.F00935, Migut.F00970, Migut.F01002, Migut.F01012, Migut.F01015, Migut.F01024, Migut.F01033, Migut.F01082, Migut.F01105, Migut.F01152, Migut.F01153, Migut.F01262, Migut.F01522, Migut.F01552,
Migut.F01588, Migut.F01656, Migut.F01661, Migut.F01703, Migut.F01712, Migut.F01764, Migut.F01766, Migut.F01771, Migut.F01774, Migut.F01785, Migut.F01794, Migut.F01795, Migut.F01806, Migut.F01807, Migut.F01855, Migut.F01905, Migut.F01906, Migut.F02014, Migut.F02028, Migut.F02051, Migut.F02069, Migut.F02071, Migut.F02091, Migut.F02093, Migut.F02124,
Migut.G00090, Migut.G00100, Migut.G00110, Migut.G00115, Migut.G00133, Migut.G00152, Migut.G00161, Migut.G00213, Migut.G00241, Migut.G00247, Migut.G00249, Migut.G00254, Migut.G00288, Migut.G00291, Migut.G00312, Migut.G00334, Migut.G00340, Migut.G00406, Migut.G00431, Migut.G00432, Migut.G00481, Migut.G00489, Migut.G00505, Migut.G00518, Migut.G00565,
Migut.G00665, Migut.G00668, Migut.G00711, Migut.G00746, Migut.G00760, Migut.G00778, Migut.G00827, Migut.G00837, Migut.G00839, Migut.G00843, Migut.G00883, Migut.G01038, Migut.G01069, Migut.G01090, Migut.G01096, Migut.G01174, Migut.G01300, Migut.H00012, Migut.H00095, Migut.H00141, Migut.H00163, Migut.H00246, Migut.H00261, Migut.H00299, Migut.H00339,
Migut.H00406, Migut.H00441, Migut.H00455, Migut.H00496, Migut.H00609, Migut.H00610, Migut.H00630, Migut.H00653, Migut.H00678, Migut.H00726, Migut.H00805, Migut.H00820, Migut.H00886, Migut.H00900, Migut.H00906, Migut.H01000, Migut.H01009, Migut.H01097, Migut.H01132, Migut.H01147, Migut.H01231, Migut.H01248, Migut.H01274, Migut.H01316, Migut.H01320,
Migut.H01330, Migut.H01372, Migut.H01390, Migut.H01423, Migut.H01459, Migut.H01526, Migut.H01530, Migut.H01535, Migut.H01556, Migut.H01558, Migut.H01580, Migut.H01584, Migut.H01593, Migut.H01613, Migut.H01641, Migut.H01669, Migut.H01709, Migut.H01718, Migut.H01725, Migut.H01749, Migut.H01770, Migut.H01794, Migut.H01830, Migut.H01848, Migut.H01855,
Migut.H01861, Migut.H01884, Migut.H01909, Migut.H01912, Migut.H01932, Migut.H01999, Migut.H02066, Migut.H02079, Migut.H02086, Migut.H02102, Migut.H02109, Migut.H02117, Migut.H02131, Migut.H02172, Migut.H02214, Migut.H02260, Migut.H02267, Migut.H02282, Migut.H02348, Migut.H02375, Migut.H02412, Migut.H02452, Migut.H02499, Migut.H02536, Migut.H02537,
Migut.I00019, Migut.I00050, Migut.I00055, Migut.I00087, Migut.I00102, Migut.I00109, Migut.I00117, Migut.I00124, Migut.I00159, Migut.I00212, Migut.I00315, Migut.I00355, Migut.I00364, Migut.I00368, Migut.I00390, Migut.I00446, Migut.I00449, Migut.I00474, Migut.I00476, Migut.I00496, Migut.I00499, Migut.I00526, Migut.I00546, Migut.I00554, Migut.I00565,
Migut.I00598, Migut.I00644, Migut.I00759, Migut.I00772, Migut.I00790, Migut.I00791, Migut.I00801, Migut.I00810, Migut.I00816, Migut.I00840, Migut.I00842, Migut.I00852, Migut.I00855, Migut.I00861, Migut.I00864, Migut.I00886, Migut.I00939, Migut.I00940, Migut.I01003, Migut.I01015, Migut.I01027, Migut.I01058, Migut.I01059, Migut.I01072, Migut.I01076,
Migut.I01102, Migut.I01136, Migut.J00022, Migut.J00061, Migut.J00064, Migut.J00103, Migut.J00140, Migut.J00175, Migut.J00219, Migut.J00228, Migut.J00235, Migut.J00272, Migut.J00273, Migut.J00311, Migut.J00314, Migut.J00329, Migut.J00336, Migut.J00371, Migut.J00390, Migut.J00404, Migut.J00464, Migut.J00513, Migut.J00538, Migut.J00576, Migut.J00623,
Migut.J00629, Migut.J00631, Migut.J00633, Migut.J00634, Migut.J00671, Migut.J00708, Migut.J00713, Migut.J00746, Migut.J00757, Migut.J00776, Migut.J00820, Migut.J00940, Migut.J00948, Migut.J01004, Migut.J01009, Migut.J01011, Migut.J01069, Migut.J01293, Migut.J01294, Migut.J01313, Migut.J01321, Migut.J01370, Migut.J01419, Migut.J01420, Migut.J01424,
Migut.J01452, Migut.J01504, Migut.J01538, Migut.J01539, Migut.J01559, Migut.J01588, Migut.J01594, Migut.J01667, Migut.J01712, Migut.J01751, Migut.J01787, Migut.J01793, Migut.J01796, Migut.J01824, Migut.J01887, Migut.J01888, Migut.K00077, Migut.K00092, Migut.K00108, Migut.K00113, Migut.K00170, Migut.K00171, Migut.K00181, Migut.K00227, Migut.K00231,
Migut.K00301, Migut.K00311, Migut.K00317, Migut.K00349, Migut.K00354, Migut.K00428, Migut.K00434, Migut.K00455, Migut.K00456, Migut.K00459, Migut.K00487, Migut.K00490, Migut.K00535, Migut.K00538, Migut.K00550, Migut.K00570, Migut.K00612, Migut.K00662, Migut.K00696, Migut.K00862, Migut.K00878, Migut.K00951, Migut.K00961, Migut.K00965, Migut.K00968,
Migut.K00994, Migut.K01001, Migut.K01037, Migut.K01065, Migut.K01110, Migut.K01259, Migut.K01273, Migut.K01288, Migut.K01324, Migut.K01351, Migut.K01356, Migut.K01360, Migut.K01362, Migut.K01381, Migut.K01414, Migut.K01435, Migut.K01442, Migut.K01458, Migut.L00087, Migut.L00126, Migut.L00129, Migut.L00133, Migut.L00142, Migut.L00145, Migut.L00207,
Migut.L00284, Migut.L00297, Migut.L00303, Migut.L00316, Migut.L00330, Migut.L00354, Migut.L00367, Migut.L00399, Migut.L00628, Migut.L00673, Migut.L00692, Migut.L00700, Migut.L00757, Migut.L00802, Migut.L00875, Migut.L00977, Migut.L01042, Migut.L01066, Migut.L01087, Migut.L01103, Migut.L01115, Migut.L01151, Migut.L01173, Migut.L01181, Migut.L01240,
Migut.L01261, Migut.L01292, Migut.L01360, Migut.L01375, Migut.L01387, Migut.L01439, Migut.L01494, Migut.L01521, Migut.L01552, Migut.L01565, Migut.L01712, Migut.L01713, Migut.L01726, Migut.L01753, Migut.L01849, Migut.L01884, Migut.L01936, Migut.L01955, Migut.L01962, Migut.L01994, Migut.L02010, Migut.M00048, Migut.M00065, Migut.M00073, Migut.M00081,
Migut.M00082, Migut.M00084, Migut.M00100, Migut.M00120, Migut.M00194, Migut.M00197, Migut.M00224, Migut.M00252, Migut.M00353, Migut.M00361, Migut.M00369, Migut.M00391, Migut.M00417, Migut.M00426, Migut.M00602, Migut.M00603, Migut.M00698, Migut.M00712, Migut.M00766, Migut.M00820, Migut.M00907, Migut.M00980, Migut.M00990, Migut.M00999, Migut.M01019,
Migut.M01048, Migut.M01066, Migut.M01084, Migut.M01138, Migut.M01160, Migut.M01179, Migut.M01182, Migut.M01233, Migut.M01245, Migut.M01252, Migut.M01254, Migut.M01278, Migut.M01283, Migut.M01360, Migut.M01367, Migut.M01398, Migut.M01466, Migut.M01472, Migut.M01526, Migut.M01581, Migut.M01629, Migut.M01635, Migut.M01738, Migut.M01773, Migut.M01780,
Migut.M01845, Migut.M01852, Migut.M01881, Migut.M01895, Migut.M01951, Migut.M01964, Migut.N00088, Migut.N00130, Migut.N00228, Migut.N00231, Migut.N00232, Migut.N00238, Migut.N00294, Migut.N00300, Migut.N00386, Migut.N00429, Migut.N00477, Migut.N00521, Migut.N00537, Migut.N00556, Migut.N00654, Migut.N00686, Migut.N00691, Migut.N00692, Migut.N00697,
Migut.N00705, Migut.N00713, Migut.N00773, Migut.N00811, Migut.N00814, Migut.N00820, Migut.N00829, Migut.N00842, Migut.N00880, Migut.N00888, Migut.N00899, Migut.N00909, Migut.N00987, Migut.N01008, Migut.N01026, Migut.N01046, Migut.N01052, Migut.N01077, Migut.N01129, Migut.N01130, Migut.N01171, Migut.N01173, Migut.N01207, Migut.N01215, Migut.N01332,
Migut.N01339, Migut.N01448, Migut.N01475, Migut.N01485, Migut.N01592, Migut.N01607, Migut.N01610, Migut.N01613, Migut.N01623, Migut.N01630, Migut.N01651, Migut.N01702, Migut.N01728, Migut.N01816, Migut.N01832, Migut.N01856, Migut.N01868, Migut.N01869, Migut.N01884, Migut.N01889, Migut.N01908, Migut.N01909, Migut.N01928, Migut.N02011, Migut.N02197,
Migut.N02211, Migut.N02217, Migut.N02276, Migut.N02289, Migut.N02290, Migut.N02461, Migut.N02521, Migut.N02540, Migut.N02643, Migut.N02686, Migut.N02711, Migut.N02712, Migut.N02715, Migut.N02774, Migut.N02798, Migut.N02810, Migut.N02884, Migut.N02968, Migut.N03051, Migut.N03118, Migut.N03128, Migut.N03152, Migut.N03191, Migut.N03228, Migut.N03237,
Migut.N03241, Migut.N03283, Migut.N03294, Migut.O00001, Migut.O00016, Migut.O00088, Migut.O00115, Migut.O00160, Migut.O00259, Migut.O00305, Migut.O00474, Migut.O00593, Migut.O00610, Migut.O00635, Migut.O00659, Migut.O00692, Migut.O00805, Migut.O00945
